Organism: Drosophila melanogaster

Inferred computationally, by protein orthology, from the curated human pathway; names of forms and residue numbers follow that pathway's proteins.

Steps, following the curated links (steps without a link are placed after those that make their inputs):

Step 1. GRKs bind ADRB2:Catecholamine
Inputs: ADRB2:ADR,NAd + GRK2, GRK3, GRK5, GRK6
Outputs: ADRB2:Catecholamine:GRK
Location: plasma membrane
Where:
  ADRB2:ADR,NAd = complex of ADR, NAd, Homologues of ADRB2
  ADR, NAd = any of ADR, NAd
  ADR = (R)-adrenaline(1+)
  NAd = (R)-noradrenaline(1+)
  Homologues of ADRB2 = any of Octbeta3R(1-413), Octbeta2R(1-413), ADRB2 (CG12290), Octbeta1R(1-413)
  GRK2, GRK3, GRK5, GRK6 = any of GRK2 (Gprk1), ADRBK2 (Gprk1), GRK5 (Gprk2), GRK6 (Gprk2)
  ADRB2:Catecholamine:GRK = complex of ADRB2:ADR,NAd, GRK2, GRK3, GRK5, GRK6
References, PMID: 16687412, 8672451, 8514797, 21868357, 2871555, 7781920, 8120045, 16460808
Follows, from another pathway: ADRB1 bind ADR,NAd
Next: step 2

Step 2. ADRB2 in ADRB2:GRK complex is phosphorylated
Inputs: ATP [cytosol] + ADRB2:Catecholamine:GRK [plasma membrane]
Outputs: ADP [cytosol] + pS-ADRB2:Catecholamine:GRK [plasma membrane]
Catalyst: ADRB2:Catecholamine:GRK [plasma membrane], beta-adrenergic receptor kinase activity (active unit: GRK2, GRK3, GRK5, GRK6) (EC 2.7.11.15)
Where:
  pS-ADRB2:Catecholamine:GRK = complex of ADR, NAd, GRK2, GRK3, GRK5, GRK6, Homologues of pS-ADRB2
  Homologues of pS-ADRB2 = any of phospho-Octbeta3R, phospho-Octbeta2R, phospho-Dmel\CG12290, phospho-Octbeta1R
  phospho-Octbeta3R: with O-phospho-L-serine
  phospho-Octbeta2R: with O-phospho-L-serine
  phospho-Dmel\CG12290: with O-phospho-L-serine
  phospho-Octbeta1R: with O-phospho-L-serine
References, PMID: 16687412, 8672451, 8514797, 21868357, 2871555, 7781920, 8120045, 16460808
Next: step 3

Step 3. ADRB2:GRK complex dissociates to Phosphorylated ADRB2
Inputs: pS-ADRB2:Catecholamine:GRK
Outputs: pS-ADRB2:Catecholamine + GRK2, GRK3, GRK5, GRK6
Location: plasma membrane
Where:
  pS-ADRB2:Catecholamine = complex of ADR, NAd, Homologues of pS-ADRB2
References, PMID: 16687412, 8672451, 8514797, 21868357, 2871555, 7781920, 8120045, 16460808
Next: step 4

Step 4. ADRB2:Catecholamine binds ARRB1, ARRB2
Inputs: ARRB [cytosol] + pS-ADRB2:Catecholamine [plasma membrane]
Outputs: pS-ADRB2:Catecholamine:ARRB1,ARRB2 [plasma membrane]
Where:
  ARRB = any of Homologues of ARRB1, krz(1-409)
  Homologues of ARRB1 = any of Arr1, Arr2, krz(1-418), ARRB1 (CG32683)
  pS-ADRB2:Catecholamine:ARRB1,ARRB2 = complex of ARRB, pS-ADRB2:Catecholamine
References, PMID: 8340388, 2163110, 1517224, 16460808

Step 5. PDE4A hydrolyses cAMP to AMP
Inputs: cAMP + H2O
Outputs: AMP
Location: cytosol
Catalyst: PDE4A (dnc), 3',5'-cyclic-AMP phosphodiesterase activity (EC 3.1.4.53)
Where:
  cAMP = 3',5'-cyclic AMP(1-)
References, PMID: 24687066, 15769620

Step 6. PDE4A binds PDE4A inhibitors
Inputs: PDE4A (dnc) + PDE4A inhibitors
Outputs: PDE4A:PDE4A inhibitors
Location: cytosol
Where:
  PDE4A inhibitors = any of pentoxifylline, apremilast, crisaborole, ibudilast, piclamilast, roflumilast, rolipram, cilomilast, CHF-6001
  pentoxifylline = pentoxifylline [Guide to Pharmacology:7095]
  apremilast = apremilast [Guide to Pharmacology:7372]
  crisaborole = crisaborole [Guide to Pharmacology:9151]
  ibudilast = ibudilast [Guide to Pharmacology:7399]
  piclamilast = Piclamilast [PubChem Compound:154575]
  roflumilast = roflumilast [Guide to Pharmacology:6962]
  rolipram = rolipram [Guide to Pharmacology:5260]
  cilomilast = cilomilast [Guide to Pharmacology:7407]
  CHF-6001 = CHF-6001 [PubChem Compound:70662473]
  PDE4A:PDE4A inhibitors = complex of PDE4A (dnc), PDE4A inhibitors
References, PMID: 19876791, 20381629, 32540603, 33049737, 32618402, 31399091, 30833991, 32715661, 16313925, 32497535, 26417854, 18044684, 29602314, 19929708, 17168849, 31279028, 29443750, 32226383, 15765929, 19105585

Step 7. cAMP degradation by Phosphodiesterases
Inputs: cAMP + H2O
Outputs: AMP
Location: cytosol
Catalyst: cAMP PDEs, 3',5'-cyclic-AMP phosphodiesterase activity (EC 3.1.4.53)
Where:
  cAMP PDEs = any of Phosphodiesterases, dual (cAMP, cGMP) activity, Phosphodiesterases, cyclic AMP-selective
  Phosphodiesterases, dual (cAMP, cGMP) activity = any of PDE1A (Pde1c), activated PDE1B (Pde1c)
  Phosphodiesterases, cyclic AMP-selective = any of PDE4A,C,D, PDE8
  PDE4A,C,D = any of PDE4A (dnc), PDE4C (dnc), PDE4D (dnc)
  PDE8 = any of PDE8A, PDE8B
References, PMID: 15798894, 15769620

Genes (sub-pathways included) (18): Arr1, Arr2, CG12069, CG12290, CG32683, Gprk1, Gprk2, Octbeta1R, Octbeta2R, Octbeta3R, Pde1c, Pde8, Pka-C1, Pka-C2, Pka-R1, Pka-R2, dnc, krz

Pathway: G alpha (s) signalling events
Reactome R-DME-418555

Part of: GPCR downstream signalling
Contains the pathways:
- GPER1 signaling

References, PMID: 9417641, 11007482, 12036966